Fatty acid beta-oxidation in Allomuricauda ruestringensis DSM 13258

Class: Lipid metabolism. Proteins placed by automatic annotation (unreviewed entries).

Member: 3-hydroxyacyl-CoA dehydrogenase (EC 1.1.1.35). Genes: Murru_0099 (G2PQZ2)
  a (3S)-3-hydroxyacyl-CoA + NAD(+) = a 3-oxoacyl-CoA + NADH + H(+) [RHEA:22432]
